# Benzoate degradation - Streptococcus equi subsp. zooepidemicus H70
KEGG pathway seq00362
Organism: Streptococcus equi subsp. zooepidemicus H70 (Prokaryotes > Bacteria > Bacilli > Streptococcus)
Projected from a reference pathway through KEGG orthologs, so not all of it need apply to this organism.
Class: Metabolism > Xenobiotics biodegradation and metabolism

[Reactions]
  2-Hydroxymuconate <=> gamma-Oxalocrotonate (R03966, EC 5.3.2.6). Catalysed by 4-oxalocrotonate tautomerase: SZO_09320.
  Acetoacetyl-CoA => Acetyl-CoA. 2 Acetyl-CoA <=> CoA + Acetoacetyl-CoA (R00238, EC 2.3.1.9). Catalysed by acetyl-CoA C-acetyltransferase: SZO_05190, SZO_05710.
  Glutaconyl-1-CoA => Crotonoyl-CoA. Glutaconyl-1-CoA <=> Crotonoyl-CoA + CO2 (R03028, EC 1.3.8.6, 7.2.4.5). Catalysed by carboxybiotin decarboxylase: SZO_09780; glutaconyl-CoA/methylmalonyl-CoA decarboxylase subunit gamma: SZO_09790.

[Compounds on the reference map, across all species]
Pyruvate; Acetyl-CoA; Oxaloacetate; Acetaldehyde; Catechol; Succinyl-CoA; Phenol; 4-Hydroxybenzoate; Benzoate; 2,3-Dihydroxybenzoate; 3,4-Dihydroxybenzoate; Acetoacetyl-CoA; Benzoyl-CoA; Glutaryl-CoA; Hydroquinone; 3-Hydroxybenzoate; 2-Hydroxy-2,4-pentadienoate; 2,5-Dihydroxybenzoate; 2-Hydroxymuconate semialdehyde; 3-Oxoadipate; Crotonoyl-CoA; Pimeloyl-CoA; (S)-3-Hydroxybutanoyl-CoA; 3-Carboxy-cis,cis-muconate; 2-Carboxy-2,5-dihydro-5-oxofuran-2-acetate; Benzene; Resorcinol; 2-Maleylacetate; 3-Oxoadipyl-CoA; Glutaconyl-1-CoA; cis,cis-Muconate; 2-Hydroxymuconate; 4-Methoxybenzoate; Benzene-1,2,4-triol; 4-Hydroxybenzoyl-CoA; gamma-Oxalocrotonate; 2-Oxo-2,3-dihydrofuran-5-acetate; 4-Hydroxy-2-oxopentanoate; 2-Pyrone-4,6-dicarboxylate; 3-Hydroxy-cis,cis-muconate; 4-Oxocyclohexanecarboxylate; cis-1,2-Dihydrobenzene-1,2-diol; 4-Carboxy-4-hydroxy-2-oxoadipate; (1E,3E)-4-Hydroxybuta-1,3-diene-1,2,4-tricarboxylate; trans-4-Hydroxycyclohexanecarboxylate; (1E)-4-Oxobut-1-ene-1,2,4-tricarboxylate; 3-Carboxy-2-hydroxymuconate semialdehyde; 4-Carboxy-2-hydroxymuconate semialdehyde; 3-Carboxy-2,5-dihydro-5-oxofuran-2-acetate; 2-Hydroxy-2-hydropyrone-4,6-dicarboxylate; Parapyruvate; 4-Methylene-2-oxoglutarate; (1R,6S)-1,6-Dihydroxycyclohexa-2,4-diene-1-carboxylate; Cyclohexa-1,5-diene-1-carbonyl-CoA; 2-Aminobenzenesulfonate; 3-Sulfocatechol; 3-Hydroxypimeloyl-CoA; 3-Oxopimeloyl-CoA; 6-Carboxyhex-2-enoyl-CoA; 6-Hydroxycyclohex-1-ene-1-carbonyl-CoA; Cyclohexa-2,5-diene-1-carbonyl-CoA; Cyclohexa-1,4-diene-1-carbonyl-CoA; Cyclohex-1-ene-1-carbonyl-CoA; 2-Hydroxycyclohexane-1-carbonyl-CoA; 2-Oxocyclohexane-1-carbonyl-CoA; 6-Oxocyclohex-1-ene-1-carbonyl-CoA; Cyclohexane-1-carboxylate; Cyclohexane-1-carbonyl-CoA; 5-Carboxy-2-pentenoyl-CoA; (S)-5-Oxo-2,5-dihydrofuran-2-acetate; 3,4-Didehydroadipyl-CoA; 3,4-Didehydroadipyl-CoA semialdehyde; 2,3-Epoxy-2,3-dihydrobenzoyl-CoA; 2,6-Dihydroxybenzoate; cis-4-Hydroxycyclohexane-1-carboxylate; 4-Oxocyclohex-2-ene-1-carboxylate; 4-Oxocyclohex-2,5-dienecarboxylate

[Related pathways]
  Glycolysis / Gluconeogenesis; Citrate cycle (TCA cycle); Aminobenzoate degradation; Folate biosynthesis
